Protein modification > phosphorylation > TKL protein kinase superfamily > RLCK-IX receptor-like protein kinase families > receptor-like protein kinase (RLCK-IXb)
Vanilla planifolia, MapMan bin assignment (PLAZA 5.0)

Identifier: 18.4.1.39.2
Parent bin: Protein modification > phosphorylation > TKL protein kinase superfamily > RLCK-IX receptor-like protein kinase families

Genes assigned to this bin (11):
HPP92_000548, HPP92_003394, HPP92_004719, HPP92_006465, HPP92_008495, HPP92_008782, HPP92_008784, HPP92_010417, HPP92_016593, HPP92_017038, HPP92_028252
